EMBL GEMs Clostridium aminophilum DSM 10710: Exchange and demand reactions
Organism: Clostridium aminophilum DSM 10710
111 reactions.

Boundary reactions, extracellular space, both ways: D-Glucose; H2O; H+; 2-Phosphoglycolate; L-Leucine; 3-Oxoadipate; L-Alanine; Chloride; 5-Methylthio-D-ribose; Acetaldehyde; Acetate; Choline; Phosphate; Riboflavin; Adenosine; Ammonium; Adenine; L-Malate; D-Alanyl-D-alanine; L-Cysteine; D-Alanine; L-Glutamine; Glycine; L-Serine; L-Threonine; Cys-Gly; D Arabinose; Fe3+; L-Lysine; L-Aspartate; Potassium; L-Proline; R R 2 3 Butanediol; Benzoate; Calcium; 1,5-Diaminopentane; Citrate; Magnesium; Mn2+; Co2+; Zinc; Succinate; Cold adapted KDO(2)-lipid (A); CO2; Cytosine; Cu2+; O2; L-Glutamate; 2-Dehydro-3-deoxy-D-gluconate; Deoxyribose; D-Serine; Ethanolamine; Fe2+; Enterochelin; Fe-enterobactin; Folate; D-Fructose; Galactitol; Reduced glutathione; D-Glucuronate; D-Glyceraldehyde; Glycine betaine; Glycerol; Oxidized glutathione; Hydrogen peroxide; Hydrogen sulfide; 4-Hydroxyphenylacetate; Taurine; Indole 3 acetaldehyde; L-Isoleucine; L-Lactate; D-Malate; Maltoheptaose; Two linked disacharide pentapeptide murein units (uncrosslinked, middle of chain); Two disacharide linked murein units, pentapeptide crosslinked tetrapeptide (A2pm->D-ala) (middle of chain); Two disacharide linked murein units, pentapeptide corsslinked tripeptide (A2pm->A2pm) (middle of chain); Three linked disacharide pentapeptide murein units (uncrosslinked, middle of chain); Three disacharide linked murein units (pentapeptide crosslinked tetrapeptide (A2pm->D-ala) tetrapeptide corsslinked tetrapeptide (A2pm->D-ala)) (middle of chain); Two disacharide linked murein units, tetrapeptide corsslinked tetrapeptide (A2pm->D-ala) (middle of chain); Three disacharide linked murein units (tetrapeptide crosslinked tetrapeptide (A2pm->D-ala) & tetrapeptide corsslinked tetrapeptide (A2pm->D-ala)) (middle of chain); Two linked disacharide pentapeptide and tetrapeptide murein units (uncrosslinked, middle of chain); Two linked disacharide tetrapeptide murein units (uncrosslinked, middle of chain); Two linked disacharide tetrapeptide and tripeptide murein units (uncrosslinked, middle of chain); Two linked disacharide pentapeptide and tripeptide murein units (uncrosslinked, middle of chain); L-Methionine; Undecaprenyl-diphospho-N-acetylmuramoyl-(N-acetylglucosamine)-L-ala-D-glu-meso-2,6-diaminopimeloyl-D-ala-D-ala; Undecaprenyl diphosphate; Nicotinate; Nitrite; UMP; Undecaprenyl diphosphate galactose-rhamnose-mannose-abequose-acetyl; Phthiocerol dimycocerosate A (Mtb); (R)-Pantothenate; Propionate (n-C3:0); Sulfate; Urate; L-Valine; Raffinose; Spermidine; Urea; D-Ribose; Salmochelin-S4-Fe-III; Salmochelin-S4; Sulfur; L-tartrate; Thiamin; Undecaprenyl phosphate; Uracil; Xanthine.
Boundary reactions, cytosol, leaves the system: 5'-deoxyribose; (2R,4S)-2-methyl-2,3,3,4-tetrahydroxytetrahydrofuran.